Protoheme biosynthesis in Rhinopithecus bieti

Class: Porphyrin-containing compound metabolism. Proteins placed by automatic annotation (unreviewed entries).

Sub-pathway: protoheme from protoporphyrin-IX
Step 1 of 1: protoporphyrin ferrochelatase (EC 4.98.1.1). Genes: ENSRBIG00000038117.1 (A0A2K6LY51)
  heme b + 2 H(+) = protoporphyrin IX + Fe(2+) [RHEA:22584]
